# Carbohydrate metabolism > nucleotide sugar biosynthesis > GDP-D-mannose biosynthesis > GDP-D-mannose pyrophosphorylase activator (KONJAC)

Organism: Brassica rapa
Source: MapMan bin assignment (PLAZA 5.0)

Genes assigned to this bin (4):
BraA02t06997Z, BraA04t17200Z, BraA07t30557Z, BraA07t31599Z

Identifier: 3.13.1.2
Parent bin: Carbohydrate metabolism > nucleotide sugar biosynthesis > GDP-D-mannose biosynthesis
